# Fatty acid biosynthesis - Sporosarcina jeotgali
KEGG pathway sjt00061
Organism: Sporosarcina jeotgali (Prokaryotes > Bacteria > Bacilli > Sporosarcina)
Genes are placed on KEGG's reference pathway by orthology. The organism may not use every step.
Only part of this genome's gene assignments is listed here.
Class: Metabolism > Lipid metabolism

Fatty acid biosynthesis, elongation (module M00083, complete in this genome):
Step 1: Acetyl-[acyl-carrier protein] + Malonyl-[acyl-carrier protein] => Acetoacetyl-[acp]. Acetyl-[acyl-carrier protein] + Malonyl-[acyl-carrier protein] <=> Acetoacetyl-[acp] + CO2 + Acyl-carrier protein (R04355, EC 2.3.1.179). Catalysed by 3-oxoacyl-[acyl-carrier-protein] synthase II: fabF (PGH26_03825).
Step 2: Acetoacetyl-[acp] <=> (3R)-3-Hydroxybutanoyl-[acyl-carrier protein]. (3R)-3-Hydroxybutanoyl-[acyl-carrier protein] + NADP+ <=> Acetoacetyl-[acp] + NADPH + H+ (R04533, EC 1.1.1.100). Catalysed by 3-oxoacyl-[acyl-carrier protein] reductase: fabG (PGH26_15085).
Step 3: (3R)-3-Hydroxybutanoyl-[acyl-carrier protein] <=> But-2-enoyl-[acyl-carrier protein]. (3R)-3-Hydroxybutanoyl-[acyl-carrier protein] <=> But-2-enoyl-[acyl-carrier protein] + H2O (R04428, EC 4.2.1.59). Catalysed by 3-hydroxyacyl-[acyl-carrier-protein] dehydratase: fabZ (PGH26_01810).
Step 4: But-2-enoyl-[acyl-carrier protein] <=> Butyryl-[acp]. Reaction R04429 or R04430.
Step 5: Butyryl-[acp] + Malonyl-[acyl-carrier protein] => 3-Oxohexanoyl-[acp]. Butyryl-[acp] + Malonyl-[acyl-carrier protein] <=> 3-Oxohexanoyl-[acp] + CO2 + Acyl-carrier protein (R04952, EC 2.3.1.179). Catalysed by 3-oxoacyl-[acyl-carrier-protein] synthase II: fabF.
Step 6: 3-Oxohexanoyl-[acp] <=> (3R)-3-Hydroxyhexanoyl-[acyl-carrier protein]. (3R)-3-Hydroxyhexanoyl-[acyl-carrier protein] + NADP+ <=> 3-Oxohexanoyl-[acp] + NADPH + H+ (R04953, EC 1.1.1.100). Catalysed by 3-oxoacyl-[acyl-carrier protein] reductase: fabG.
Step 7: (3R)-3-Hydroxyhexanoyl-[acyl-carrier protein] <=> trans-Hex-2-enoyl-[acp]. (3R)-3-Hydroxyhexanoyl-[acyl-carrier protein] <=> trans-Hex-2-enoyl-[acp] + H2O (R04954, EC 4.2.1.59). Catalysed by 3-hydroxyacyl-[acyl-carrier-protein] dehydratase: fabZ.
Step 8: trans-Hex-2-enoyl-[acp] <=> Hexanoyl-[acp]. Reaction R04955 or R04956.
Step 9: Hexanoyl-[acp] + Malonyl-[acyl-carrier protein] => 3-Oxooctanoyl-[acp]. Hexanoyl-[acp] + Malonyl-[acyl-carrier protein] <=> 3-Oxooctanoyl-[acp] + CO2 + Acyl-carrier protein (R04957, EC 2.3.1.179). Catalysed by 3-oxoacyl-[acyl-carrier-protein] synthase II: fabF.
Step 10: 3-Oxooctanoyl-[acp] <=> (3R)-3-Hydroxyoctanoyl-[acyl-carrier protein]. (3R)-3-Hydroxyoctanoyl-[acyl-carrier protein] + NADP+ <=> 3-Oxooctanoyl-[acp] + NADPH + H+ (R04536, EC 1.1.1.100). Catalysed by 3-oxoacyl-[acyl-carrier protein] reductase: fabG.
Step 11: (3R)-3-Hydroxyoctanoyl-[acyl-carrier protein] <=> trans-Oct-2-enoyl-[acp]. (3R)-3-Hydroxyoctanoyl-[acyl-carrier protein] <=> trans-Oct-2-enoyl-[acp] + H2O (R04537, EC 4.2.1.59). Catalysed by 3-hydroxyacyl-[acyl-carrier-protein] dehydratase: fabZ.
Step 12: trans-Oct-2-enoyl-[acp] <=> Octanoyl-[acp]. Reaction R04958 or R04959.
Step 13: Octanoyl-[acp] + Malonyl-[acyl-carrier protein] => 3-Oxodecanoyl-[acp]. Octanoyl-[acp] + Malonyl-[acyl-carrier protein] <=> 3-Oxodecanoyl-[acp] + CO2 + Acyl-carrier protein (R04960, EC 2.3.1.179). Catalysed by 3-oxoacyl-[acyl-carrier-protein] synthase II: fabF.
Step 14: 3-Oxodecanoyl-[acp] <=> (3R)-3-Hydroxydecanoyl-[acyl-carrier protein]. (3R)-3-Hydroxydecanoyl-[acyl-carrier protein] + NADP+ <=> 3-Oxodecanoyl-[acp] + NADPH (R04534, EC 1.1.1.100). Catalysed by 3-oxoacyl-[acyl-carrier protein] reductase: fabG.
Step 15: (3R)-3-Hydroxydecanoyl-[acyl-carrier protein] <=> trans-Dec-2-enoyl-[acp]. (3R)-3-Hydroxydecanoyl-[acyl-carrier protein] <=> trans-Dec-2-enoyl-[acp] + H2O (R04535, EC 4.2.1.59). Catalysed by 3-hydroxyacyl-[acyl-carrier-protein] dehydratase: fabZ.
Step 16: trans-Dec-2-enoyl-[acp] <=> Decanoyl-[acp]. Reaction R04961 or R04962.
Step 17: Decanoyl-[acp] + Malonyl-[acyl-carrier protein] => 3-Oxododecanoyl-[acp]. Decanoyl-[acp] + Malonyl-[acyl-carrier protein] <=> 3-Oxododecanoyl-[acp] + CO2 + Acyl-carrier protein (R04963, EC 2.3.1.179). Catalysed by 3-oxoacyl-[acyl-carrier-protein] synthase II: fabF.
Step 18: 3-Oxododecanoyl-[acp] <=> (3R)-3-Hydroxydodecanoyl-[acyl-carrier protein]. (3R)-3-Hydroxydodecanoyl-[acyl-carrier protein] + NADP+ <=> 3-Oxododecanoyl-[acp] + NADPH + H+ (R04964, EC 1.1.1.100). Catalysed by 3-oxoacyl-[acyl-carrier protein] reductase: fabG.
Step 19: (3R)-3-Hydroxydodecanoyl-[acyl-carrier protein] <=> trans-Dodec-2-enoyl-[acp]. (3R)-3-Hydroxydodecanoyl-[acyl-carrier protein] <=> trans-Dodec-2-enoyl-[acp] + H2O (R04965, EC 4.2.1.59). Catalysed by 3-hydroxyacyl-[acyl-carrier-protein] dehydratase: fabZ.
Step 20: trans-Dodec-2-enoyl-[acp] <=> Dodecanoyl-[acyl-carrier protein]. Reaction R04724 or R04725.
Step 21: Dodecanoyl-[acyl-carrier protein] + Malonyl-[acyl-carrier protein] => 3-Oxotetradecanoyl-[acp]. Dodecanoyl-[acyl-carrier protein] + Malonyl-[acyl-carrier protein] <=> 3-Oxotetradecanoyl-[acp] + CO2 + Acyl-carrier protein (R04726, EC 2.3.1.179). Catalysed by 3-oxoacyl-[acyl-carrier-protein] synthase II: fabF.
Step 22: 3-Oxotetradecanoyl-[acp] <=> (3R)-3-Hydroxytetradecanoyl-[acyl-carrier protein]. (3R)-3-Hydroxytetradecanoyl-[acyl-carrier protein] + NADP+ <=> 3-Oxotetradecanoyl-[acp] + NADPH + H+ (R04566, EC 1.1.1.100). Catalysed by 3-oxoacyl-[acyl-carrier protein] reductase: fabG.
Step 23: (3R)-3-Hydroxytetradecanoyl-[acyl-carrier protein] <=> trans-Tetradec-2-enoyl-[acp]. (3R)-3-Hydroxytetradecanoyl-[acyl-carrier protein] <=> trans-Tetradec-2-enoyl-[acp] + H2O (R04568, EC 4.2.1.59). Catalysed by 3-hydroxyacyl-[acyl-carrier-protein] dehydratase: fabZ.
Step 24: trans-Tetradec-2-enoyl-[acp] <=> Tetradecanoyl-[acp]. Reaction R04966 or R04967.
Step 25: Tetradecanoyl-[acp] + Malonyl-[acyl-carrier protein] => 3-Oxohexadecanoyl-[acp]. Tetradecanoyl-[acp] + Malonyl-[acyl-carrier protein] <=> 3-Oxohexadecanoyl-[acp] + CO2 + Acyl-carrier protein (R04968, EC 2.3.1.179). Catalysed by 3-oxoacyl-[acyl-carrier-protein] synthase II: fabF.
Step 26: 3-Oxohexadecanoyl-[acp] <=> (3R)-3-Hydroxypalmitoyl-[acyl-carrier protein]. (3R)-3-Hydroxypalmitoyl-[acyl-carrier protein] + NADP+ <=> 3-Oxohexadecanoyl-[acp] + NADPH + H+ (R04543, EC 1.1.1.100). Catalysed by 3-oxoacyl-[acyl-carrier protein] reductase: fabG.
Step 27: (3R)-3-Hydroxypalmitoyl-[acyl-carrier protein] <=> trans-Hexadec-2-enoyl-[acp]. (3R)-3-Hydroxypalmitoyl-[acyl-carrier protein] <=> trans-Hexadec-2-enoyl-[acp] + H2O (R04544, EC 4.2.1.59). Catalysed by 3-hydroxyacyl-[acyl-carrier-protein] dehydratase: fabZ.
Step 28: trans-Hexadec-2-enoyl-[acp] <=> Hexadecanoyl-[acp]. Reaction R04969 or R04970.

Further reactions:
  Acetyl-CoA <=> Malonyl-CoA. ATP + Acetyl-CoA + HCO3- <=> ADP + Orthophosphate + Malonyl-CoA (R00742, EC 6.4.1.2). Catalysed by acetyl-CoA carboxylase, biotin carboxylase subunit: accC (PGH26_06490); acetyl-CoA carboxylase carboxyl transferase subunit beta: accD (PGH26_09745).
  Malonyl-CoA => Malonyl-[acyl-carrier protein]. Malonyl-CoA + Acyl-carrier protein <=> CoA + Malonyl-[acyl-carrier protein] (R01626, EC 2.3.1.39). Catalysed by [acyl-carrier-protein] S-malonyltransferase: fabD (PGH26_04750).
  Hexadecanoic acid => Palmitoyl-CoA. ATP + Hexadecanoic acid + CoA <=> AMP + Palmitoyl-CoA + Diphosphate (R01280, EC 6.2.1.3). Catalysed by long-chain-fatty-acid---CoA ligase: PGH26_09445.
  Acyl-[acyl-carrier protein] + Malonyl-[acyl-carrier protein] => 3-Oxoacyl-[acyl-carrier protein]. Acyl-[acyl-carrier protein] + Malonyl-[acyl-carrier protein] <=> 3-Oxoacyl-[acyl-carrier protein] + CO2 + Acyl-carrier protein (R02768, EC 2.3.1.179). Catalysed by 3-oxoacyl-[acyl-carrier-protein] synthase II: fabF.
  3-Oxoacyl-[acyl-carrier protein] <=> (3R)-3-Hydroxyacyl-[acyl-carrier protein]. (3R)-3-Hydroxyacyl-[acyl-carrier protein] + NADP+ <=> 3-Oxoacyl-[acyl-carrier protein] + NADPH + H+ (R02767, EC 1.1.1.100). Catalysed by 3-oxoacyl-[acyl-carrier protein] reductase: fabG.
  (3R)-3-Hydroxyacyl-[acyl-carrier protein] <=> trans-2,3-Dehydroacyl-[acyl-carrier protein]. (3R)-3-Hydroxyacyl-[acyl-carrier protein] <=> trans-2,3-Dehydroacyl-[acyl-carrier protein] + H2O (R10208, EC 4.2.1.59). Catalysed by 3-hydroxyacyl-[acyl-carrier-protein] dehydratase: fabZ.
  Hexadecanoyl-[acp] + Malonyl-[acyl-carrier protein] => 3-Oxostearoyl-[acp]. Hexadecanoyl-[acp] + Malonyl-[acyl-carrier protein] <=> 3-Oxostearoyl-[acp] + Acyl-carrier protein + CO2 (R07762, EC 2.3.1.179). Catalysed by 3-oxoacyl-[acyl-carrier-protein] synthase II: fabF.
  3-Oxostearoyl-[acp] <=> (3R)-3-Hydroxyoctadecanoyl-[acyl-carrier protein]. 3-Oxostearoyl-[acp] + NADPH + H+ <=> (3R)-3-Hydroxyoctadecanoyl-[acyl-carrier protein] + NADP+ (R07763, EC 1.1.1.100). Catalysed by 3-oxoacyl-[acyl-carrier protein] reductase: fabG.
  (3R)-3-Hydroxyoctadecanoyl-[acyl-carrier protein] <=> (2E)-Octadecenoyl-[acp]. (3R)-3-Hydroxyoctadecanoyl-[acyl-carrier protein] <=> (2E)-Octadecenoyl-[acp] + H2O (R07764, EC 2.3.1.-, 4.2.1.-). Catalysed by 3-hydroxyacyl-[acyl-carrier-protein] dehydratase: fabZ.
  Long-chain fatty acid => Long-chain acyl-CoA. ATP + Long-chain fatty acid + CoA <=> AMP + Diphosphate + Long-chain acyl-CoA (R00390, EC 6.2.1.3). Catalysed by long-chain-fatty-acid---CoA ligase: PGH26_09445.

Modules complete in this genome:
  beta-Oxidation, acyl-CoA synthesis (M00086)
  Fatty acid biosynthesis, elongation (M00083)
